One subsystem of AGORA2 Akkermansia muciniphila YL44, a genome-scale metabolic model of Akkermansia muciniphila YL44, version 2.01: 18 reactions and 5 genes.

reaction | equation | compartment | EC | gene rule | PMID
Chorismate pyruvate lyase | chorismate → 4-hydroxybenzoate + Pyruvate | cytosol | 4.1.3.40 | - | -
Hydroxybenzoate octaprenyltransferase | 4-hydroxybenzoate + all-trans-Octaprenyl diphosphate → 3-Octaprenyl-4-hydroxybenzoate + Diphosphate | cytosol | 2.5.1.39 | - | -
Octaprenyl-hydroxybenzoate decarboxylase | 3-Octaprenyl-4-hydroxybenzoate + H+ → 2-Octaprenylphenol + CO2 | cytosol | 4.1.1.- | - | -
2-Octaprenylphenol hydroxylase (anaerobic) | 2-Octaprenylphenol + 2 ATP + 3 H2O + NAD+ → 2-Octaprenyl-6-hydroxyphenol + 2 ADP + 3 H+ + NADH + 2 phosphate | cytosol | - | - | -
2-octaprenyl-6-hydroxyphenol methylase | 2-Octaprenyl-6-hydroxyphenol + S-Adenosyl-L-methionine → 2-Octaprenyl-6-methoxyphenol + S-Adenosyl-L-homocysteine + H+ | cytosol | 2.1.1.222, 2.1.1.64 | - | -
2-octaprenyl-6-methoxyphenol hydroxylase (anaerobic) | 2-Octaprenyl-6-methoxyphenol + 2 ATP + 3 H2O + NAD+ → 2-Octaprenyl-6-methoxy-1,4-benzoquinol + 2 ADP + 3 H+ + NADH + 2 phosphate | cytosol | 1.14.13.- | - | -
2-Octaprenyl-6-methoxy-benzoquinol methylase | 2-Octaprenyl-6-methoxy-1,4-benzoquinol + S-Adenosyl-L-methionine → 2-Octaprenyl-3-methyl-6-methoxy- 1,4-benzoquinol + S-Adenosyl-L-homocysteine + H+ | cytosol | 2.1.1.201 | - | -
2-Octaprenyl-3-methyl-6-methoxy-1,4-benzoquinol hydroxylase (anaerobic) | 2-Octaprenyl-3-methyl-6-methoxy- 1,4-benzoquinol + 2 ATP + 3 H2O + NAD+ → 2-Octaprenyl-3-methyl-5-hydroxy-6-methoxy-1,4-benzoquinol + 2 ADP + 3 H+ + NADH + 2 phosphate | cytosol | 1.14.13.- | - | -
3-Dimethylubiquinonol 3-methyltransferase | 2-Octaprenyl-3-methyl-5-hydroxy-6-methoxy-1,4-benzoquinol + S-Adenosyl-L-methionine → S-Adenosyl-L-homocysteine + H+ + Ubiquinol-8 | cytosol | 2.1.1.64 | - | -
isochorismate synthase | chorismate ⇌ Isochorismate | cytosol | 5.4.99.6 | Akkermansia_muciniphila_YL44__.RAST.CDS.1171 | -
2-succinyl-5-enolpyruvyl-6-hydroxy-3-cyclohexene-1-carboxylic-acid synthase | 2-Oxoglutarate + H+ + Isochorismate → 2-Succinyl-5-enolpyruvyl-6-hydroxy-3-cyclohexene-1-carboxylate + CO2 | cytosol | 2.2.1.9 | Akkermansia_muciniphila_YL44__.RAST.CDS.1444 | -
2-succinyl-6-hydroxy-2,4-cyclohexadiene-1-carboxylate synthase | 2-Succinyl-5-enolpyruvyl-6-hydroxy-3-cyclohexene-1-carboxylate → 2-Succinyl-6-hydroxy-2,4-cyclohexadiene-1-carboxylate + Pyruvate | cytosol | 4.2.99.20 | Akkermansia_muciniphila_YL44__.RAST.CDS.146 | -
O-succinylbenzoate-CoA synthase | 2-Succinyl-6-hydroxy-2,4-cyclohexadiene-1-carboxylate → H2O + o-Succinylbenzoate | cytosol | 4.2.1.- | - | -
o-succinylbenzoate-CoA ligase | ATP + CoA + o-Succinylbenzoate → AMP + Diphosphate + O-Succinylbenzoyl-CoA | cytosol | 6.2.1.26 | Akkermansia_muciniphila_YL44__.RAST.CDS.1529 | -
1,4-dihydroxy-2-naphthoyl-CoA synthase | H+ + O-Succinylbenzoyl-CoA → 1,4-Dihydroxy-2-naphthoyl-CoA + H2O | cytosol | - | Akkermansia_muciniphila_YL44__.RAST.CDS.1994 | -
naphthoate synthase | O-Succinylbenzoyl-CoA → CoA + 1,4-Dihydroxy-2-naphthoate | cytosol | 4.1.3.36 | Akkermansia_muciniphila_YL44__.RAST.CDS.1994 | -
1,4-dihydroxy-2-naphthoate octaprenyltransferase | 1,4-Dihydroxy-2-naphthoate + H+ + all-trans-Octaprenyl diphosphate → 2-Demethylmenaquinol 8 + CO2 + Diphosphate | cytosol | 2.5.1.74 | - | -
S-adenosylmethione:2-demthylmenaquinole methyltransferase (menaquinone 8) | 2-Demethylmenaquinol 8 + S-Adenosyl-L-methionine → S-Adenosyl-L-homocysteine + H+ + Menaquinol 8 | cytosol | 2.1.1.163 | - | -

Subsystem: Ubiquinone and other terpenoid-quinone biosynthesis